IMP biosynthesis via de novo pathway in Chlorobium ferrooxidans DSM 13031

Class: Purine metabolism. Proteins placed by automatic annotation (unreviewed entries).

Sub-pathway: IMP from 5-formamido-1-(5-phospho-D-ribosyl)imidazole-4-carboxamide
Step 1 of 1: IMP cyclohydrolase (EC 3.5.4.10); phosphoribosylaminoimidazolecarboxamide formyltransferase (EC 2.1.2.3). Genes: purH (CferDRAFT_2009, Q0YUN0)
  IMP + H2O = 5-formamido-1-(5-phospho-D-ribosyl)imidazole-4-carboxamide [RHEA:18445]
  (6R)-10-formyltetrahydrofolate + 5-amino-1-(5-phospho-beta-D-ribosyl)imidazole-4-carboxamide = 5-formamido-1-(5-phospho-D-ribosyl)imidazole-4-carboxamide + (6S)-5,6,7,8-tetrahydrofolate [RHEA:22192]

Sub-pathway: N(1)-(5-phospho-D-ribosyl)glycinamide from 5-phospho-alpha-D-ribose 1-diphosphate
Step 1 of 2: amidophosphoribosyltransferase (EC 2.4.2.14). Genes: purF (CferDRAFT_2022, Q0YUL6)
  5-phospho-beta-D-ribosylamine + L-glutamate + diphosphate = 5-phospho-alpha-D-ribose 1-diphosphate + L-glutamine + H2O [RHEA:14905]
Step 2 of 2: phosphoribosylamine--glycine ligase (EC 6.3.4.13). Genes: purD (CferDRAFT_1757, Q0YU04)
  5-phospho-beta-D-ribosylamine + glycine + ATP = N(1)-(5-phospho-beta-D-ribosyl)glycinamide + ADP + phosphate + H(+) [RHEA:17453]

Sub-pathway: N(2)-formyl-N(1)-(5-phospho-D-ribosyl)glycinamide from N(1)-(5-phospho-D-ribosyl)glycinamide (10-formyl THF route)
Step 1 of 1: phosphoribosylglycinamide formyltransferase 1 (EC 2.1.2.2). Genes: purN (CferDRAFT_2015, Q0YUM4)
  N(1)-(5-phospho-beta-D-ribosyl)glycinamide + (6R)-10-formyltetrahydrofolate = N(2)-formyl-N(1)-(5-phospho-beta-D-ribosyl)glycinamide + (6S)-5,6,7,8-tetrahydrofolate + H(+) [RHEA:15053]

Sub-pathway: N(2)-formyl-N(1)-(5-phospho-D-ribosyl)glycinamide from N(1)-(5-phospho-D-ribosyl)glycinamide (formate route)
Step 1 of 1: phosphoribosylglycinamide formyltransferase 2 (EC 6.3.1.21). Genes: purT (CferDRAFT_1136, Q0YS61)
  N(1)-(5-phospho-beta-D-ribosyl)glycinamide + formate + ATP = N(2)-formyl-N(1)-(5-phospho-beta-D-ribosyl)glycinamide + ADP + phosphate + H(+) [RHEA:24829]

Sub-pathway: 5-amino-1-(5-phospho-D-ribosyl)imidazole from N(2)-formyl-N(1)-(5-phospho-D-ribosyl)glycinamide
Step 1 of 2: phosphoribosylformylglycinamidine synthase (EC 6.3.5.3). Genes: purL (CferDRAFT_0565, Q0YQH3)
  N(2)-formyl-N(1)-(5-phospho-beta-D-ribosyl)glycinamide + L-glutamine + ATP + H2O = 2-formamido-N(1)-(5-O-phospho-beta-D-ribosyl)acetamidine + L-glutamate + ADP + phosphate + H(+) [RHEA:17129]
Step 1 of 2: phosphoribosylformylglycinamidine synthase (EC 6.3.5.3); glutaminase (EC 3.5.1.2). Genes: purQ (CferDRAFT_0615, Q0YQT4)
  N(2)-formyl-N(1)-(5-phospho-beta-D-ribosyl)glycinamide + L-glutamine + ATP + H2O = 2-formamido-N(1)-(5-O-phospho-beta-D-ribosyl)acetamidine + L-glutamate + ADP + phosphate + H(+) [RHEA:17129]
  L-glutamine + H2O = L-glutamate + NH4(+) [RHEA:15889]
Step 2 of 2: phosphoribosylformylglycinamidine cyclo-ligase (EC 6.3.3.1). Genes: purM (CferDRAFT_1603, Q0YTF3)
  2-formamido-N(1)-(5-O-phospho-beta-D-ribosyl)acetamidine + ATP = 5-amino-1-(5-phospho-beta-D-ribosyl)imidazole + ADP + phosphate + H(+) [RHEA:23032]

Sub-pathway: 5-amino-1-(5-phospho-D-ribosyl)imidazole-4-carboxylate from 5-amino-1-(5-phospho-D-ribosyl)imidazole (N5-CAIR route)
Step 2 of 2: 5-(carboxyamino)imidazole ribonucleotide mutase (EC 5.4.99.18). Genes: purE (CferDRAFT_1679, Q0YU83)
  5-carboxyamino-1-(5-phospho-D-ribosyl)imidazole + H(+) = 5-amino-1-(5-phospho-D-ribosyl)imidazole-4-carboxylate [RHEA:13193]

Sub-pathway: 5-amino-1-(5-phospho-D-ribosyl)imidazole-4-carboxamide from 5-amino-1-(5-phospho-D-ribosyl)imidazole-4-carboxylate
Step 1 of 2: phosphoribosylaminoimidazolesuccinocarboxamide synthase (EC 6.3.2.6). Genes: purC (CferDRAFT_0460, Q0YQA1)
  5-amino-1-(5-phospho-D-ribosyl)imidazole-4-carboxylate + L-aspartate + ATP = (2S)-2-[5-amino-1-(5-phospho-beta-D-ribosyl)imidazole-4-carboxamido]succinate + ADP + phosphate + 2 H(+) [RHEA:22628]
Step 2 of 2: adenylosuccinate lyase (EC 4.3.2.2). Genes: CferDRAFT_0082 (Q0YP54)
  (2S)-2-[5-amino-1-(5-phospho-beta-D-ribosyl)imidazole-4-carboxamido]succinate = 5-amino-1-(5-phospho-beta-D-ribosyl)imidazole-4-carboxamide + fumarate [RHEA:23920]
  N(6)-(1,2-dicarboxyethyl)-AMP = fumarate + AMP [RHEA:16853]
